Tetrahydrofolate interconversion in Oceanisphaera profunda

Class: One-carbon metabolism. Proteins placed by automatic annotation (unreviewed entries).

Member: glycine hydroxymethyltransferase (EC 2.1.2.1). Genes: glyA (CBP31_11740, A0A1Y0D6L7)
  (6R)-5,10-methylene-5,6,7,8-tetrahydrofolate + glycine + H2O = (6S)-5,6,7,8-tetrahydrofolate + L-serine [RHEA:15481]
Member: methylenetetrahydrofolate reductase (NADH) (EC 1.5.1.54); methylenetetrahydrofolate reductase [NAD(P)H] (EC 1.5.1.20). Genes: CBP31_06130 (A0A1Y0D4M4)
  (6S)-5-methyl-5,6,7,8-tetrahydrofolate + NAD(+) = (6R)-5,10-methylene-5,6,7,8-tetrahydrofolate + NADH + H(+) [RHEA:19821]
Member: methylenetetrahydrofolate dehydrogenase (NADP(+)) (EC 1.5.1.5); methenyltetrahydrofolate cyclohydrolase (EC 3.5.4.9). Genes: folD (CBP31_02405, A0A1Y0D3F4)
  (6R)-5,10-methylene-5,6,7,8-tetrahydrofolate + NADP(+) = (6R)-5,10-methenyltetrahydrofolate + NADPH [RHEA:22812]
  (6R)-5,10-methenyltetrahydrofolate + H2O = (6R)-10-formyltetrahydrofolate + H(+) [RHEA:23700]
